Vesicle trafficking > post-Golgi trafficking > vesicle tethering > GARP/EARP complexes > component VPS51/UNH
Eucalyptus grandis, MapMan bin assignment (PLAZA 5.0)

Identifier: 22.3.4.8.1
Parent bin: Vesicle trafficking > post-Golgi trafficking > vesicle tethering > GARP/EARP complexes

Genes assigned to this bin (1):
- LOC104456638 (vacuolar protein sorting-associated protein 51 homolog)
